TCP12 targets
Solanum lycopersicum, PlantRegMap

Transcription factor gene: Solyc11g020670.1
Product: TCP transcription factor 12
Method: promoter motif matches that lie in conserved elements or pass the FunTFBS conservation filter

Targets with a functional binding site (FunTFBS) (103):
CKX4, CycA1, ER69, GH3.2, Lyk3, Lyk9, Solyc00g009040.2, Solyc00g023600.1, Solyc00g125990.1, Solyc01g008560.2, Solyc01g057030.1, Solyc01g091180.2, Solyc01g095380.1, Solyc01g098730.2, Solyc01g100210.2, Solyc01g100620.1, Solyc01g102990.2, Solyc01g104370.2, Solyc01g106280.2, Solyc01g106470.2, Solyc01g107670.2, Solyc01g108500.2, Solyc01g110160.2, Solyc01g110560.2, Solyc02g031700.1,
Solyc02g068030.1, Solyc02g070210.2, Solyc02g077660.2, Solyc02g077840.1, Solyc02g078500.2, Solyc02g078670.2, Solyc02g081200.1, Solyc02g087450.2, Solyc02g092790.2, Solyc02g093890.1, Solyc02g094040.2, Solyc03g006470.2, Solyc03g006900.1, Solyc03g007400.1, Solyc03g034330.1, Solyc03g053010.2, Solyc03g063500.1, Solyc03g113920.2, Solyc03g116750.2, Solyc03g117420.2, Solyc03g118620.2, Solyc03g118710.2, Solyc03g119620.1, Solyc03g121360.1, Solyc03g121960.2,
Solyc04g007740.1, Solyc04g025180.2, Solyc04g049710.2, Solyc04g073970.2, Solyc04g076400.2, Solyc04g082900.2, Solyc04g082910.1, Solyc04g082990.2, Solyc05g007490.2, Solyc05g024010.2, Solyc05g051600.1, Solyc05g056130.2, Solyc06g059720.2, Solyc06g071480.2, Solyc06g071750.2, Solyc06g073520.2, Solyc07g042080.2, Solyc07g062250.2, Solyc07g063530.2, Solyc07g066350.1, Solyc08g045770.1, Solyc08g060860.2, Solyc08g065840.2, Solyc08g065850.1, Solyc08g066210.2,
Solyc08g067370.1, Solyc08g068950.1, Solyc08g078780.2, Solyc08g078840.2, Solyc09g011010.2, Solyc09g018450.2, Solyc09g060100.2, Solyc09g090170.1, Solyc09g092130.2, Solyc09g097910.2, Solyc10g006140.2, Solyc10g006370.2, Solyc10g018670.1, Solyc10g050720.1, Solyc10g085090.1, Solyc11g010320.1, Solyc11g012960.1, Solyc11g012970.1, Solyc11g022610.1, Solyc11g031960.1, Solyc11g042470.1, Solyc11g043180.1, Solyc11g071800.1, Solyc12g005660.1, Solyc12g008990.1,
Solyc12g019550.1, Solyc12g033120.1, TBG3

Targets with a motif in a conserved element (269):
Solyc03g078710.1, Lemir, Solyc04g080540.2, Solyc01g088500.2, Solyc05g041520.1, Solyc03g118200.2, Solyc01g086810.2, FKBP43, Solyc07g053900.2, Solyc07g063480.2, Solyc07g066520.2, Solyc04g074720.2, Solyc11g039890.1, Solyc02g021770.1, Solyc01g007700.2, Solyc03g111100.1, Solyc01g081580.1, Solyc07g066180.2, Solyc11g030790.1, Solyc08g008660.2, Solyc11g064940.1, Solyc11g063510.1, Solyc02g090840.2, Solyc09g065190.1, Solyc05g054790.1,
Solyc00g014820.2, Solyc06g051000.2, Solyc02g090230.2, Solyc10g079030.1, Solyc02g090480.2, Solyc05g005190.2, Solyc12g070100.1, Solyc05g018410.1, Solyc04g081420.2, Solyc02g088330.2, Solyc11g061920.1, Solyc11g064900.1, Solyc09g011690.2, Solyc01g108430.2, Solyc02g067080.2, Solyc08g059690.1, Solyc07g021460.1, fsm1, Solyc02g079600.2, Solyc06g083650.2, Solyc08g083400.2, GolS2, Solyc01g080500.2, Solyc06g073940.2, Solyc10g083140.1,
Solyc02g090690.1, Solyc01g010810.2, Solyc08g067630.2, Solyc03g093310.2, Solyc11g020370.1, Solyc02g062360.2, Solyc04g071420.2, Solyc08g029290.1, Solyc01g109870.2, Solyc06g064940.2, Solyc05g055070.2, Solyc08g015680.1, Solyc08g005460.2, Solyc10g084600.1, Solyc02g068380.2, Solyc03g031440.2, Solyc06g068120.2, Solyc02g092390.2, Solyc01g087450.2, Solyc06g011450.1, Solyc04g077960.1, Solyc11g019860.1, Solyc01g110930.1, Solyc03g095370.2, Solyc00g126010.1,
Solyc02g088690.2, Solyc10g009230.1, Solyc01g079880.2, ERF-H2, Solyc07g019520.1, Solyc03g121320.2, Solyc01g107870.2, Solyc01g094920.2, Solyc09g011810.2, Solyc05g006490.2, Solyc04g076920.2, Solyc01g088820.2, Solyc11g063730.1, Solyc02g092000.2, Solyc04g005810.2, Solyc11g063710.1, Solyc09g064200.2, Solyc01g058490.1, TCP15, Solyc08g061750.1, Solyc01g087020.2, Solyc08g076150.2, Solyc09g055230.2, Solyc11g045430.1, Solyc00g013170.1,
Solyc09g008320.2, Solyc01g017500.1, Solyc01g009270.1, Solyc06g036490.1, Solyc05g023610.1, Solyc05g054780.1, Solyc11g061840.1, Solyc02g082270.2, Solyc09g050120.1, Solyc07g051950.2, Solyc08g029410.1, Solyc03g112930.2, Solyc04g072450.2, Solyc04g012060.2, Solyc12g089090.1, Solyc01g007280.2, Solyc07g055130.2, Solyc01g108100.2, Solyc01g104250.2, Solyc08g067330.1, Solyc03g117730.2, Solyc03g097560.2, Solyc01g094570.2, Solyc11g072440.1, Solyc03g026110.2,
Solyc02g011880.1, Solyc06g024360.1, Solyc05g009150.2, Solyc02g032070.1, Solyc12g096210.1, Solyc10g062050.1, Solyc10g085260.1, Solyc07g026900.1, Solyc01g111040.2, Solyc10g005370.2, Solyc08g067320.1, Solyc02g093720.2, Solyc00g014810.1, Solyc06g083310.2, Solyc03g095560.1, Solyc04g080490.2, Solyc08g065940.2, Solyc04g045590.2, Solyc03g044240.1, Solyc06g005260.2, Solyc07g019510.2, Solyc08g065460.1, Solyc01g091930.2, Solyc02g093900.2, Solyc01g110890.1,
Solyc00g047700.2, Solyc01g065780.1, Solyc01g088220.2, Solyc02g078120.1, Solyc01g007710.2, CYP707A2, Solyc01g099460.1, Solyc06g072070.1, LOL1, Solyc01g099480.2, Solyc03g063900.1, Solyc09g065660.2, Solyc01g065790.1, Solyc03g119390.2, Solyc00g118680.2, Solyc02g083250.2, NITF, Solyc10g080310.1, Solyc10g074540.1, Solyc10g077090.1, Solyc03g058250.1, Solyc11g051160.1, Solyc03g079920.2, Solyc08g061760.1, Solyc12g036630.1,
Solyc01g095800.2, Solyc02g086570.1, Solyc08g065870.2, Solyc11g007250.1, Solyc06g062930.1, Solyc04g082100.1, Solyc04g082290.2, Solyc03g061580.1, Solyc11g019850.1, Solyc04g055080.2, Solyc00g112930.2, Solyc12g036610.1, Solyc07g045340.2, Solyc04g051130.1, Solyc04g051350.2, Solyc08g066590.2, Solyc04g050800.2, Solyc07g006630.2, Solyc01g098660.2, Solyc02g083410.2, Solyc03g007720.2, Solyc09g092120.2, Solyc09g075890.2, Solyc10g039290.1, Solyc06g070970.2,
Solyc03g118160.1, Solyc09g015660.2, Solyc10g018810.1, Solyc02g065060.2, Solyc01g109560.2, Solyc05g015150.2, Solyc03g058220.1, Solyc07g021350.1, Solyc05g025570.1, Solyc10g076870.1, Solyc11g065000.1, Solyc01g109380.2, Solyc01g091480.2, Solyc01g098750.2, Solyc03g096200.1, Solyc10g047450.1, Solyc08g014030.1, Solyc03g113850.1, Solyc01g091470.2, Solyc04g049590.1, Solyc06g024260.1, Solyc01g099960.2, Solyc01g110770.2, Solyc04g008090.2, Solyc01g107980.2,
Solyc09g050020.1, Solyc01g109700.2, Solyc05g009520.1, Solyc11g019880.1, Solyc03g113090.2, Solyc11g061910.1, Solyc03g115870.2, Solyc00g013150.1, CO3, Solyc03g121380.2, Solyc12g056490.1, ERF3, PURA, Solyc01g098910.2, Solyc02g079270.2, Solyc00g023710.1, Solyc10g078460.1, Solyc02g089250.2, Solyc12g021220.1, Solyc01g111010.2, Solyc03g062800.1, Solyc08g028950.1, Solyc07g006100.2, Solyc04g082960.1, Solyc02g076800.1,
eIF-5A4, Solyc08g065950.1, Solyc05g005580.2, Solyc03g058260.1, Solyc05g013670.2, Solyc09g050110.1, Solyc11g067080.1, Solyc05g010590.2, Solyc03g114160.1, Solyc10g075170.1, Solyc02g086190.1, Solyc04g074730.1, Solyc04g051470.1, Solyc08g061680.1, Solyc12g056430.1, Solyc12g038590.1, Solyc08g007690.1, Solyc06g065210.2, GWD
